# Lus10039883.g targets

Organism: Linum usitatissimum
Source: PlantRegMap

Targets with a motif in a conserved element (107):
Lus10013127.g, Lus10024221.g, Lus10018789.g, Lus10010467.g, Lus10008094.g, Lus10024884.g, Lus10029297.g, Lus10019185.g, Lus10005331.g, Lus10009013.g, Lus10014870.g, Lus10001014.g, Lus10017727.g, Lus10002458.g, Lus10027968.g, Lus10003063.g, Lus10041739.g, Lus10012653.g, Lus10009624.g, Lus10037605.g, Lus10032353.g, Lus10005510.g, Lus10029417.g, Lus10005083.g, Lus10006411.g,
Lus10025784.g, Lus10012510.g, Lus10036291.g, Lus10002549.g, Lus10006442.g, Lus10035943.g, Lus10031328.g, Lus10029416.g, Lus10025939.g, Lus10035762.g, Lus10030136.g, Lus10032106.g, Lus10043298.g, Lus10007670.g, Lus10021574.g, Lus10014532.g, Lus10002153.g, Lus10008576.g, Lus10002875.g, Lus10036745.g, Lus10006606.g, Lus10002938.g, Lus10012778.g, Lus10036787.g, Lus10016031.g,
Lus10033396.g, Lus10009220.g, Lus10018633.g, Lus10000407.g, Lus10025397.g, Lus10009293.g, Lus10019666.g, Lus10020790.g, Lus10024196.g, Lus10015918.g, Lus10004228.g, Lus10026721.g, Lus10022943.g, Lus10023104.g, Lus10017140.g, Lus10041214.g, Lus10012976.g, Lus10008854.g, Lus10003204.g, Lus10004298.g, Lus10003066.g, Lus10008512.g, Lus10026037.g, Lus10017308.g, Lus10025718.g,
Lus10021928.g, Lus10019442.g, Lus10037485.g, Lus10034472.g, Lus10016328.g, Lus10001590.g, Lus10015488.g, Lus10023384.g, Lus10012594.g, Lus10038811.g, Lus10022934.g, Lus10029690.g, Lus10035664.g, Lus10030701.g, Lus10016545.g, Lus10037274.g, Lus10023435.g, Lus10036990.g, Lus10005847.g, Lus10035464.g, Lus10037885.g, Lus10009916.g, Lus10029909.g, Lus10027603.g, Lus10027377.g,
Lus10003248.g, Lus10018251.g, Lus10029167.g, Lus10030700.g, Lus10023366.g, Lus10008589.g, Lus10019324.g
